Gut microbiome atlas model msp_1151: Reactions with no subsystem (part 1 of 2)
Organism: unclassified Succinivibrionaceae (metagenomic species pangenome msp_1151)
427 reactions.

1. Ferrocytochrome-c:hydrogen-peroxide oxidoreductase, EC 1.11.1.5
   H2O2 + 2 H+ + 2 Cytochrome c2+ → 2 H2O + 2 Cytochrome c3+  (cytosol)

2. Triphosphate phosphohydrolase, EC 3.6.1.25, 3.6.1.1
   Phosphate + PPi → H2O + Triphosphate  (cytosol)

3. ATP:polyphosphate phosphotransferase, EC 2.7.4.1
   ADP + H+ + Triphosphate → ATP + PPi  (cytosol)

4. adenylate kinase (Inorganic triphosphate), EC 2.7.4.3
   AMP + H+ + Triphosphate ⇌ ADP + PPi  (cytosol)

5. Adenosine 3',5'-bisphosphate 3'(2')-phosphohydrolase, EC 3.1.3.7
   H2O + Adenosine 3-5-bisphosphate → Phosphate + AMP + H+  (cytosol)

6. D-Glucose-6-phosphate ketol-isomerase, EC 5.3.1.9
   D-glucose-6-phosphate ⇌ D-fructose-6-phosphate  (cytosol)

7. CTP:D-fructose-6-phosphate 1-phosphotransferase, EC 2.7.1.11
   CTP + D-fructose-6-phosphate → CDP + D-fructose-1,6-bisphosphate  (cytosol)

8. CTP:pyruvate O2-phosphotransferase, EC 2.7.1.40
   Phosphoenolpyruvate + CDP → Pyruvate + CTP  (cytosol)

9. Cystathionine L-homocysteine-lyase (deaminating), EC 4.4.1.8
   H2O + Cystathionine ⇌ NH3 + Pyruvate + Homocysteine  (cytosol)

10. L-2,4-Diaminobutanoate:pyruvate aminotransferase, EC 2.6.1.46
   Pyruvate + L-2,4-Diaminobutyrate ⇌ L-Alanine + L-Aspartate4-semialdehyde  (cytosol)

11. N-Acetylmuramoyl-Ala amidohydrolase, EC 3.5.1.28
   H2O + N-Acetylmuramoyl-Ala ⇌ L-Alanine + N-Acetyl-D-muramoate  (cytosol)

12. g-glutamyltransferase, EC 2.3.2.2
   L-Alanine + GSH ⇌ Cys-Gly + 5-L-Glutamyl-L-alanine  (cytosol)

13. N-Acetylmuramoyl-Ala amidohydrolase, EC 3.5.1.28
   H2O + N-Acetylmuramoyl-Ala ⇌ L-Alanine + N-Acetylmuramate  (cytosol)

14. Biomass_Bacteria
   54.613 H2O + 59.98 ATP + 0.001787 NAD + 4.5e-05 NADH + 0.000335 NADPH + 0.000112 NADP + 0.000168 CoA + 0.01128 NH3 + 0.000223 FAD + 0.000223 Pyridoxal phosphate + 0.000223 S-Adenosyl-L-methionine + 0.000279 Acetyl-CoA + 0.2557 L-Glutamate + 0.000223 Heme + 0.003008 Mn2+ + 0.5953 Glycine + 0.003008 Zn2+ + 0.4991 L-Alanine + 0.2091 GTP + 0.3334 L-Lysine + 0.2342 L-Aspartate + 0.000223 GSH + 0.00376 Sulfate + 0.2874 L-Arginine + 0.1298 CTP + 0.2557 L-Glutamine + 0.2097 L-Serine + 0.000223 TPP + 0.003008 Cu2+ + 0.1493 L-Methionine + 0.1401 UTP + 0.004512 Ca2+ + 0.05523 L-Tryptophan + 0.18 L-Phenylalanine + 0.134 L-Tyrosine + 3.1e-05 Malonyl-CoA + 9.8e-05 Succinyl-CoA + 0.08899 L-Cysteine + 0.000223 Tetrahydrofolate + 0.004512 Cl- + 0.4378 L-Leucine + 0.02481 dATP + 0.03327 Putrescine + 0.0921 L-Histidine + 0.000223 5-10-Methylenetetrahydrofolate + 0.2148 L-Proline + 0.2342 L-Asparagine + 0.003008 Co2+ + 0.4119 L-Valine + 0.2465 L-Threonine + 0.000223 10-Formyltetrahydrofolate + 0.000223 Chorismate + 0.000223 Riboflavin + 0.02561 dGTP + 0.007519 Mg + 0.006744 Spermidine + 0.2823 L-Isoleucine + 0.000223 5-Methyltetrahydrofolate + 0.02561 dCTP + 0.02481 TTP + 0.000223 Siroheme + 5.5e-05 Bactoprenyl diphosphate + 0.006767 Fe2+ + 0.006767 fe3 + 0.001345 two linked disacharide tripeptide murein units (uncrosslinked, middle of chain) + 0.000605 two disacharide linked murein units, tripeptide crosslinked tetrapeptide (A2pm->D-ala) (middle of chain) + 0.005381 two linked disacharide tetrapeptide murein units (uncrosslinked, middle of chain) + 0.005448 two disacharide linked murein units, tetrapeptide corsslinked tetrapeptide (A2pm->D-ala) (middle of chain) + 0.000673 three disacharide linked murein units (tetrapeptide crosslinked tetrapeptide (A2pm->D-ala) & tetrapeptide corsslinked tetrapeptide (A2pm->D-ala)) (middle of chain) → 59.81 ADP + 58.8062 Phosphate + 0.7498 PPi + 59.81 H+ + Biomass  (cytosol)

15. 2-Acetolactate pyruvate-lyase (carboxylating), EC 2.2.1.6
   TPP + ALCTT ⇌ Pyruvate + 2-Hydroxyethyl-ThPP  (cytosol)

16. rxn05938, EC 1.2.7.1
   CoA + Pyruvate + Oxidizedferredoxin → CO2 + Acetyl-CoA + H+ + Reducedferredoxin  (cytosol)

17. Acetyl-CoA:maltose O-acetyltransferase, EC 2.3.1.79
   Acetyl-CoA + Maltose → CoA + Acetyl-maltose  (cytosol)

18. Acetyl-CoA:chloramphenicol O3-acetyltransferase, EC 2.3.1.28
   Acetyl-CoA + Chloramphenicol → CoA + Chloramphenicol 3-acetate  (cytosol)

19. KAS8, EC 2.3.1.41
   14 NADPH + Acetyl-CoA + 20 H+ + 7 Malonyl-CoA → 6 H2O + 14 NADP + 8 CoA + 7 CO2 + Palmitate  (cytosol)

20. b-ketoacyl synthetase (n-C14:0), EC 2.3.1.41
   12 NADPH + Acetyl-CoA + 17 H+ + 6 Malonyl-CoA → 5 H2O + 12 NADP + 7 CoA + 6 CO2 + Myristic acid  (cytosol)

21. Acyl-CoA:beta-D-galactoside 6-acetyltransferase, EC 2.3.1.18
   Acetyl-CoA + beta-D-Galactoside → CoA + 6-Acetyl-beta-D-galactoside  (cytosol)

22. Acetyl-CoA:carbon-dioxide ligase (ADP-forming), EC 6.4.1.2
   Acetyl-CoA + Carboxybiotin-carboxyl-carrier protein → Malonyl-CoA + Holo-[carboxylase]  (cytosol)

23. KAS1, EC 2.3.1.41
   10 NADPH + 14 H+ + 5 Malonyl-CoA + Isobutyryl-CoA → 4 H2O + 10 NADP + 6 CoA + 5 CO2 + fa1  (cytosol)

24. FACOAL140(ISO), EC 6.2.1.3
   ATP + CoA + H+ + fa1 → PPi + AMP + fa1coa  (cytosol)

25. G3POA_BS, EC 2.3.1.15
   Glycerol-3-phosphate + 0.1 Palmitoyl-CoA + 0.03 strcoa + 0.03 Myristoyl-CoA + 0.07 fa11coa + 0.17 fa12coa + 0.01 fa1coa + 0.2 fa3coa + 0.34 fa4coa + 0.05 fa6coa ⇌ CoA + 0.01 1ag3p_BS  (cytosol)

26. glycerol-3-phosphate O-acyltransferase, EC 2.3.1.15
   Glycerol-3-phosphate + 0.1 Palmitoyl-CoA + 0.03 strcoa + 0.03 Myristoyl-CoA + 0.07 Iso-C17:0 CoA + 0.17 Anteiso-C17:0 CoA + 0.01 Iso-C14:0 CoA + 0.2 Iso-C15:0 CoA + 0.34 Anteiso-C15:0 CoA + 0.05 Iso-C16:0 CoA ⇌ CoA + 0.01 1ag3p_BS  (cytosol)

27. isotetradecanoyl-glycerol-3-phosphate O-acyltransferase, EC 2.3.1.15
   Glycerol-3-phosphate + fa1coa → CoA + 1-isotetradecanoyl-sn-glycerol 3-phosphate  (cytosol)

28. isotetradecanoyl-1-acylglycerol-3-phosphate O-acyltransferase, EC 2.3.1.51
   fa1coa + 1-isotetradecanoyl-sn-glycerol 3-phosphate → CoA + 1,2-diisotetradecanoyl-sn-glycerol 3-phosphate  (cytosol)

29. isotetradecanoyl-phosphatidate cytidylyltransferase, EC 2.7.7.41
   CTP + 1,2-diisotetradecanoyl-sn-glycerol 3-phosphate ⇌ PPi + CDP-1,2-diisotetradecanoylglycerol  (cytosol)

30. isotetradecanoyl-CDPdiacylglycerol-serine O-phosphatidyltransferase, EC 2.7.8.8
   L-Serine + CDP-1,2-diisotetradecanoylglycerol → CMP + H+ + Diisotetradecanoylphosphatidylserine  (cytosol)

31. isotetradecanoyl-CDPdiacylglycerol:sn-glycerol-3-phosphate 3-phosphatidyltransferase, EC 2.7.8.5
   Glycerol-3-phosphate + CDP-1,2-diisotetradecanoylglycerol → CMP + Diisotetradecanoylphosphatidylglycerophosphate  (cytosol)

32. fatty-acid--CoA ligase (Iso-C14:0), EC 6.2.1.3
   ATP + CoA + H+ + fa1 → PPi + AMP + Iso-C14:0 CoA  (cytosol)

33. KAS11, EC 2.3.1.41
   12 NADPH + 17 H+ + 6 Malonyl-CoA + Isovaleryl-CoA → 5 H2O + 12 NADP + 7 CoA + 6 CO2 + fa11  (cytosol)

34. FACOAL170(ISO), EC 6.2.1.3
   ATP + CoA + H+ + fa11 → PPi + AMP + fa11coa  (cytosol)

35. isoheptadecanoyl-glycerol-3-phosphate O-acyltransferase, EC 2.3.1.15
   Glycerol-3-phosphate + fa11coa → CoA + 1-isoheptadecanoyl-sn-glycerol 3-phosphate  (cytosol)

36. isoheptadecanoyl-1-acylglycerol-3-phosphate O-acyltransferase, EC 2.3.1.51
   fa11coa + 1-isoheptadecanoyl-sn-glycerol 3-phosphate → CoA + 1,2-diisoheptadecanoyl-sn-glycerol 3-phosphate  (cytosol)

37. isoheptadecanoyl-phosphatidate cytidylyltransferase, EC 2.7.7.41
   CTP + 1,2-diisoheptadecanoyl-sn-glycerol 3-phosphate ⇌ PPi + CDP-1,2-diisoheptadecanoylglycerol  (cytosol)

38. isoheptadecanoyl-CDPdiacylglycerol-serine O-phosphatidyltransferase, EC 2.7.8.8
   L-Serine + CDP-1,2-diisoheptadecanoylglycerol → CMP + H+ + Diisoheptadecanoylphosphatidylserine  (cytosol)

39. isoheptadecanoyl-CDPdiacylglycerol:sn-glycerol-3-phosphate 3-phosphatidyltransferase, EC 2.7.8.5
   Glycerol-3-phosphate + CDP-1,2-diisoheptadecanoylglycerol → CMP + Diisoheptadecanoylphosphatidylglycerophosphate  (cytosol)

40. fatty-acid--CoA ligase (Iso-C17:0), EC 6.2.1.3
   ATP + CoA + H+ + fa11 → PPi + AMP + Iso-C17:0 CoA  (cytosol)

41. KAS12, EC 2.3.1.41
   12 NADPH + 17 H+ + 6 Malonyl-CoA + 2-Methylbutyryl-CoA → 5 H2O + 12 NADP + 7 CoA + 6 CO2 + fa12  (cytosol)

42. FACOAL170(anteiso), EC 6.2.1.3
   ATP + CoA + H+ + fa12 → PPi + AMP + fa12coa  (cytosol)

43. anteisoheptadecanoyl-glycerol-3-phosphate O-acyltransferase, EC 2.3.1.15
   Glycerol-3-phosphate + fa12coa → CoA + 1-anteisoheptadecanoyl-sn-glycerol 3-phosphate  (cytosol)

44. anteisoheptadecanoyl-1-acylglycerol-3-phosphate O-acyltransferase, EC 2.3.1.51
   fa12coa + 1-anteisoheptadecanoyl-sn-glycerol 3-phosphate → CoA + 1,2-dianteisoheptadecanoyl-sn-glycerol 3-phosphate  (cytosol)

45. anteisoheptadecanoyl-phosphatidate cytidylyltransferase, EC 2.7.7.41
   CTP + 1,2-dianteisoheptadecanoyl-sn-glycerol 3-phosphate ⇌ PPi + CDP-1,2-dianteisoheptadecanoylglycerol  (cytosol)

46. anteisoheptadecanoyl-CDPdiacylglycerol-serine O-phosphatidyltransferase, EC 2.7.8.8
   L-Serine + CDP-1,2-dianteisoheptadecanoylglycerol → CMP + H+ + Dianteisoheptadecanoylphosphatidylserine  (cytosol)

47. anteisoheptadecanoyl-CDPdiacylglycerol:sn-glycerol-3-phosphate 3-phosphatidyltransferase, EC 2.7.8.5
   Glycerol-3-phosphate + CDP-1,2-dianteisoheptadecanoylglycerol → CMP + Dianteisoheptadecanoylphosphatidylglycerophosphate  (cytosol)

48. fatty-acid--CoA ligase (anteiso-C17:0), EC 6.2.1.3
   ATP + CoA + H+ + fa12 → PPi + AMP + Anteiso-C17:0 CoA  (cytosol)

49. KAS3, EC 2.3.1.41
   10 NADPH + 14 H+ + 5 Malonyl-CoA + Isovaleryl-CoA → 4 H2O + 10 NADP + 6 CoA + 5 CO2 + fa3  (cytosol)

50. FACOAL150(ISO), EC 6.2.1.3
   ATP + CoA + H+ + fa3 → PPi + AMP + fa3coa  (cytosol)

51. isopentadecanoyl-glycerol-3-phosphate O-acyltransferase, EC 2.3.1.15
   Glycerol-3-phosphate + fa3coa → CoA + 1-isopentadecanoyl-sn-glycerol 3-phosphate  (cytosol)

52. isopentadecanoyl-1-acylglycerol-3-phosphate O-acyltransferase, EC 2.3.1.51
   fa3coa + 1-isopentadecanoyl-sn-glycerol 3-phosphate → CoA + 1,2-diisopentadecanoyl-sn-glycerol 3-phosphate  (cytosol)

53. isopentadecanoyl-phosphatidate cytidylyltransferase, EC 2.7.7.41
   CTP + 1,2-diisopentadecanoyl-sn-glycerol 3-phosphate ⇌ PPi + CDP-1,2-diisopentadecanoylglycerol  (cytosol)

54. isopentadecanoyl-CDPdiacylglycerol-serine O-phosphatidyltransferase, EC 2.7.8.8
   L-Serine + CDP-1,2-diisopentadecanoylglycerol → CMP + H+ + Diisopentadecanoylphosphatidylserine  (cytosol)

55. isopentadecanoyl-CDPdiacylglycerol:sn-glycerol-3-phosphate 3-phosphatidyltransferase, EC 2.7.8.5
   Glycerol-3-phosphate + CDP-1,2-diisopentadecanoylglycerol → CMP + Diisopentadecanoylphosphatidylglycerophosphate  (cytosol)

56. fatty-acid--CoA ligase (Iso-C15:0), EC 6.2.1.3
   ATP + CoA + H+ + fa3 → PPi + AMP + Iso-C15:0 CoA  (cytosol)

57. KAS4, EC 2.3.1.41
   10 NADPH + 14 H+ + 5 Malonyl-CoA + 2-Methylbutyryl-CoA → 4 H2O + 10 NADP + 6 CoA + 5 CO2 + fa4  (cytosol)

58. FACOAL150(anteiso), EC 6.2.1.3
   ATP + CoA + H+ + fa4 → PPi + AMP + fa4coa  (cytosol)

59. anteisopentadecanoyl-glycerol-3-phosphate O-acyltransferase, EC 2.3.1.15
   Glycerol-3-phosphate + fa4coa → CoA + 1-anteisopentadecanoyl-sn-glycerol 3-phosphate  (cytosol)

60. anteisopentadecanoyl-1-acylglycerol-3-phosphate O-acyltransferase, EC 2.3.1.51
   fa4coa + 1-anteisopentadecanoyl-sn-glycerol 3-phosphate → CoA + 1,2-dianteisopentadecanoyl-sn-glycerol 3-phosphate  (cytosol)

61. anteisopentadecanoyl-phosphatidate cytidylyltransferase, EC 2.7.7.41
   CTP + 1,2-dianteisopentadecanoyl-sn-glycerol 3-phosphate ⇌ PPi + CDP-1,2-dianteisopentadecanoylglycerol  (cytosol)

62. anteisopentadecanoyl-CDPdiacylglycerol-serine O-phosphatidyltransferase, EC 2.7.8.8
   L-Serine + CDP-1,2-dianteisopentadecanoylglycerol → CMP + H+ + Dianteisopentadecanoylphosphatidylserine  (cytosol)

63. anteisopentadecanoyl-CDPdiacylglycerol:sn-glycerol-3-phosphate 3-phosphatidyltransferase, EC 2.7.8.5
   Glycerol-3-phosphate + CDP-1,2-dianteisopentadecanoylglycerol → CMP + Dianteisopentadecanoylphosphatidylglycerophosphate  (cytosol)

64. fatty-acid--CoA ligase (anteiso-C15:0), EC 6.2.1.3
   ATP + CoA + H+ + fa4 → PPi + AMP + Anteiso-C15:0 CoA  (cytosol)

65. KAS6, EC 2.3.1.41
   12 NADPH + 17 H+ + 6 Malonyl-CoA + Isobutyryl-CoA → 5 H2O + 12 NADP + 7 CoA + 6 CO2 + fa6  (cytosol)

66. FACOAL160(ISO), EC 6.2.1.3
   ATP + CoA + H+ + fa6 → PPi + AMP + fa6coa  (cytosol)

67. isohexadecanoyl-glycerol-3-phosphate O-acyltransferase, EC 2.3.1.15
   Glycerol-3-phosphate + fa6coa → CoA + 1-isohexadecanoyl-sn-glycerol 3-phosphate  (cytosol)

68. isohexadecanoyl-1-acylglycerol-3-phosphate O-acyltransferase, EC 2.3.1.51
   fa6coa + 1-isohexadecanoyl-sn-glycerol 3-phosphate → CoA + 1,2-diisohexadecanoyl-sn-glycerol 3-phosphate  (cytosol)

69. isohexadecanoyl-phosphatidate cytidylyltransferase, EC 2.7.7.41
   CTP + 1,2-diisohexadecanoyl-sn-glycerol 3-phosphate ⇌ PPi + CDP-1,2-diisohexadecanoylglycerol  (cytosol)

70. isohexadecanoyl-CDPdiacylglycerol-serine O-phosphatidyltransferase, EC 2.7.8.8
   L-Serine + CDP-1,2-diisohexadecanoylglycerol → CMP + H+ + Diisohexadecanoylphosphatidylserine  (cytosol)

71. isohexadecanoyl-CDPdiacylglycerol:sn-glycerol-3-phosphate 3-phosphatidyltransferase, EC 2.7.8.5
   Glycerol-3-phosphate + CDP-1,2-diisohexadecanoylglycerol → CMP + Diisohexadecanoylphosphatidylglycerophosphate  (cytosol)

72. fatty-acid--CoA ligase (Iso-C16:0), EC 6.2.1.3
   ATP + CoA + H+ + fa6 → PPi + AMP + Iso-C16:0 CoA  (cytosol)

73. b-ketoacyl synthetase (Anteiso-C17:1), EC 2.3.1.41
   11 NADPH + 16 H+ + 6 Malonyl-CoA + 2-Methylbutyryl-CoA ⇌ 5 H2O + 11 NADP + 7 CoA + 6 CO2 + Fatty acid (Anteiso-C17:1)  (cytosol)

74. fatty-acid--CoA ligase (anteiso-C17:1), EC 6.2.1.3
   ATP + CoA + Fatty acid (Anteiso-C17:1) → PPi + AMP + Anteiso-C17:1 CoA  (cytosol)

75. b-ketoacyl synthetase (n-C18:0), EC 2.3.1.41
   16 NADPH + Acetyl-CoA + 23 H+ + 8 Malonyl-CoA → 7 H2O + 16 NADP + 9 CoA + 8 CO2 + ocdca  (cytosol)

76. fatty-acid-CoA ligase (octadecanoate transport via vectoral Co-A coupling), EC 6.2.1.3
   ATP + CoA + H+ + ocdca → PPi + AMP + strcoa  (cytosol)

77. stearoyl-1-acylglycerol-3-phosphate O-acyltransferase, EC 2.3.1.51
   strcoa + 1-octadecanoyl-sn-glycerol 3-phosphate → CoA + 1,2-dioctadecanoyl-sn-glycerol 3-phosphate  (cytosol)

78. CDP-diacylglycerol synthetase (n-C18:0), EC 2.7.7.41
   CTP + 1,2-dioctadecanoyl-sn-glycerol 3-phosphate ⇌ PPi + CDP-1,2-dioctadecanoylglycerol  (cytosol)

79. Phosphatidylglycerol synthase (n-C18:0), EC 2.7.8.5
   Glycerol-3-phosphate + CDP-1,2-dioctadecanoylglycerol ⇌ CMP + Phosphatidylglycerophosphate dioctadecanoyl  (cytosol)

80. Phosphatidylserine syntase (n-C18:0), EC 2.7.8.8
   L-Serine + CDP-1,2-dioctadecanoylglycerol → CMP + H+ + phosphatidylserine dioctadecanoyl  (cytosol)

81. Phosphatidylserine decarboxylase (n-C18:0), EC 4.1.1.65
   2 H+ + phosphatidylserine dioctadecanoyl ⇌ CO2 + phosphatidylethanolamine dioctadecanoyl  (cytosol)

82. b-ketoacyl synthetase (n-C18:1), EC 2.3.1.41
   15 NADPH + Acetyl-CoA + 22 H+ + 8 Malonyl-CoA → 7 H2O + 15 NADP + 9 CoA + 8 CO2 + octadecenoate  (cytosol)

83. fatty-acid-CoA ligase (octadecenoate transport via vectoral Co-A coupling), EC 6.2.1.3
   ATP + CoA + H+ + octadecenoate → PPi + AMP + Octadecenoyl-CoA  (cytosol)

84. b-ketoacyl synthetase (Iso-C16:1), EC 2.3.1.41
   11 NADPH + 16 H+ + 6 Malonyl-CoA + Isobutyryl-CoA ⇌ 5 H2O + 11 NADP + 7 CoA + 6 CO2 + Fatty acid (Iso-C16:1)  (cytosol)

85. fatty-acid--CoA ligase (Iso-C16:1), EC 6.2.1.3
   ATP + CoA + Fatty acid (Iso-C16:1) → PPi + AMP + Iso-C16:1 CoA  (cytosol)

86. b-ketoacyl synthetase (n-C16:1), EC 2.3.1.41
   13 NADPH + Acetyl-CoA + 19 H+ + 7 Malonyl-CoA → 6 H2O + 13 NADP + 8 CoA + 7 CO2 + hexadecenoate  (cytosol)

87. fatty-acid-CoA ligase (hexadecenoate transport via vectoral Co-A coupling), EC 6.2.1.3
   ATP + CoA + H+ + hexadecenoate → PPi + AMP + Hexadecenoyl-CoA  (cytosol)

88. b-ketoacyl synthetase (Iso-C17:1), EC 2.3.1.41
   11 NADPH + 16 H+ + 6 Malonyl-CoA + Isovaleryl-CoA ⇌ 5 H2O + 11 NADP + 7 CoA + 6 CO2 + Fatty acid (Iso-C17:1)  (cytosol)

89. fatty-acid--CoA ligase (Iso-C17:1), EC 6.2.1.3
   ATP + CoA + Fatty acid (Iso-C17:1) → PPi + AMP + Iso-C17:1 CoA  (cytosol)

90. biotin-carboxyl-carrier-protein:carbon-dioxide ligase (ADP-forming), EC 6.3.4.14
   ATP + H2CO3 + Holo-[carboxylase] ⇌ ADP + Phosphate + H+ + Carboxybiotin-carboxyl-carrier protein  (cytosol)

91. D-glucose O-acetyltransferase, EC 2.3.1.79
   Acetyl-CoA + D-Glucose → CoA + 6-Acetyl-D-glucose  (cytosol)

92. Acetyl-CoA:histone acetyltransferase, EC 2.3.1.48
   Acetyl-CoA + Histone-L-lysine → CoA + Acetylhistone  (cytosol)

93. acetyl-CoA:phosphinothricin N-acetyltransferase, EC 2.3.1.183
   Acetyl-CoA + Phosphinothricin ⇌ CoA + N-Acetylphinothricin  (cytosol)

94. L-Glutamate:ferredoxin oxidoreductase (transaminating), EC 1.4.7.1
   2 L-Glutamate + Oxidizedferredoxin ⇌ 2-Oxoglutarate + L-Glutamine + 2 H+ + Reducedferredoxin  (cytosol)

95. 4-Hydroxy-L-glutamate:2-oxoglutarate aminotransferase, EC 2.6.1.23, 2.6.1.1
   2-Oxoglutarate + 4-Hydroxy-L-glutamate ⇌ L-Glutamate + 4-Hydroxy-2-oxoglutarate  (cytosol)

96. 10-Formyltetrahydrofolate:L-glutamate ligase (ADP-forming), EC 6.3.2.12, 6.3.2.17
   ATP + L-Glutamate + 10-Formyltetrahydrofolate → ADP + Phosphate + H+ + 10-Formyl-THF-L-glutamate  (cytosol)

97. 10-Formyltetrahydrofolyl L-glutamate:L-glutamate gamma-ligase, EC 6.3.2.17
   ATP + L-Glutamate + 10-Formyl-THF-L-glutamate → ADP + Phosphate + H+ + 10-Formyl-THF-polyglutamate  (cytosol)

98. Aromatic-amino-acid:2-oxoglutarate aminotransferase, EC 2.6.1.57
   L-Glutamate + Aromatic oxo acid → 2-Oxoglutarate + 3 H+ + Aromatic amino acid  (cytosol)

99. Oxalosuccinate:NADP+ oxidoreductase (decarboxylating), EC 1.1.1.42
   NADPH + CO2 + 2-Oxoglutarate → NADP + 2 H+ + Oxalosuccinate  (cytosol)

100. rxn11732, EC 1.1.1.95
   NADH + 2-Oxoglutarate + H+ → NAD + 2-Hydroxyglutarate  (cytosol)

101. (5-Glutamyl)-peptide:amino-acid 5-glutamyltransferase, EC 2.3.2.2
   L-Glutamate + H+ + L-3-Cyanoalanine → H2O + CO2 + gamma-Glutamyl-3-aminopropiononitrile  (cytosol)

102. (5-Glutamyl)-peptide:amino-acid 5-glutamyltransferase, EC 2.3.2.2
   H2O + R-S-Glutathione ⇌ L-Glutamate + R-S-Alanylglycine  (cytosol)

103. 2-oxobutanoate:ferredoxin 2-oxidoreductase (CoA-propionylating), EC 1.2.7.1, 1.2.7.2
   CoA + 2-Oxobutyrate + Oxidizedferredoxin ⇌ CO2 + H+ + Propionyl-CoA + Reducedferredoxin  (cytosol)

104. Phosphoenolpyruvate:protein-L-histidine N-pros-phosphotransferase, EC 2.7.3.9
   Pyruvate + H+ + Protein N-pros-phosphohistidine → Phosphoenolpyruvate + Protein histidine  (cytosol)

105. UTP:pyruvate O2-phosphotransferase, EC 2.7.1.40
   UDP + Phosphoenolpyruvate → Pyruvate + UTP  (cytosol)

106. PDH2, EC 1.2.7.1
   CoA + Pyruvate + FMN + H+ → CO2 + Acetyl-CoA + FMNH2  (cytosol)

107. TMDSf, EC 2.1.1.45
   5-10-Methylenetetrahydrofolate + dUMP + FMNH2 ⇌ FMN + Tetrahydrofolate + dTMP  (cytosol)

108. 5,6,7,8-Tetrahydrofolate:NAD+ oxidoreductase, EC 1.5.1.3
   NAD + Tetrahydrofolate → NADH + 3 H+ + Folate  (cytosol)

109. 5,6,7,8-Tetrahydrofolate:NADP+ oxidoreductase, EC 1.5.1.3
   NADP + Tetrahydrofolate → NADPH + 3 H+ + Folate  (cytosol)

110. rxn90004, EC 2.7.1.40
   Pyruvate + dCTP ⇌ Phosphoenolpyruvate + dCDP  (cytosol)

111. ITP:pyruvate O2-phosphotransferase, EC 2.7.1.40
   Phosphoenolpyruvate + IDP → Pyruvate + ITP  (cytosol)

112. rxn90005, EC 2.7.1.40
   Pyruvate + TTP ⇌ Phosphoenolpyruvate + dTDP  (cytosol)

113. ITP:D-fructose-6-phosphate 1-phosphotransferase, EC 2.7.1.11
   ITP + D-fructose-6-phosphate → IDP + D-fructose-1,6-bisphosphate  (cytosol)

114. adentylate kinase (ITP), EC 2.7.4.3
   AMP + ITP ⇌ ADP + IDP  (cytosol)

115. ITP:Sedoheptulose 7-phosphate 1-phosphotransferase, EC 2.7.1.11
   ITP + Sedoheptulose7-phosphate → IDP + Sedoheptulose 1,7-bisphosphate  (cytosol)

116. UTP:D-fructose-6-phosphate 1-phosphotransferase, EC 2.7.1.11
   UTP + D-fructose-6-phosphate → UDP + D-fructose-1,6-bisphosphate  (cytosol)

117. UTP:Sedoheptulose 7-phosphate 1-phosphotransferase, EC 2.7.1.11
   UTP + Sedoheptulose7-phosphate → UDP + Sedoheptulose 1,7-bisphosphate  (cytosol)

118. UDP-N-acetylglucosamine diphosphorylase, EC 2.7.7.23
   UTP + N-Acetyl-D-glucosamine1-phosphate ⇌ PPi + UDP-N-acetyl-D-galactosamine  (cytosol)

119. UDP-N-acetyl-D-galactosamine pyrophosphohydrolase (periplasm), EC 3.6.1.45
   H2O + UDP-N-acetyl-D-galactosamine → UMP + N-Acetyl-D-galactosamine 1-phosphate  (cytosol)

120. UDPMurAc(oyl-L-Ala-D-gamma-Glu-L-Lys-D-Ala-D-Ala):undecaprenyl-, EC 2.7.8.13
   Undecaprenylphosphate + UDP-N-acetylmuramoyl-L-alanyl-D-glutamyl-L-lysyl-D-alanyl-D-alanine ⇌ UMP + N-acetylmuramoyl-L-alanyl-D-glutamyl-L-lysyl-D-alanyl-D-alanine-diphosphoundecaprenol  (cytosol)

121. UDP-N-acetylglucosamine-N-acetylmuramyl-(pentapeptide)pyrophosphoryl-undecaprenol N-acetylglucosamine transferase, EC 2.4.1.227
   UDP-N-acetylglucosamine + N-acetylmuramoyl-L-alanyl-D-glutamyl-L-lysyl-D-alanyl-D-alanine-diphosphoundecaprenol ⇌ UDP + Undecaprenyl-diphospho-N-acetylmuramoyl-(N-acetylglucosamine)-L-alanyl-D-glutamyl-L-lysyl-D-alanyl-D-alanine  (cytosol)

122. Undecaprenyl-diphospho-N-acetylmuramoyl-(N-acetylglucosamine)-, EC 6.3.1.2
   ATP + NH3 + Undecaprenyl-diphospho-N-acetylmuramoyl-(N-acetylglucosamine)-L-alanyl-D-glutamyl-L-lysyl-D-alanyl-D-alanine → ADP + Phosphate + H+ + Undecaprenyl-diphospho-N-acetylmuramoyl-(N-acetylglucosamine)-L-alanyl-D-glutaminyl-L-lysyl-D-alanyl-D-alanine  (cytosol)

123. (S)-2-Aceto-2-hydroxybutanoate pyruvate-lyase (carboxylating), EC 2.2.1.6
   2-Oxobutyrate + 2-Hydroxyethyl-ThPP → TPP + 2-Aceto-2-hydroxybutanoate  (cytosol)

124. D-xylulose-5-phosphate:thiamin diphosphate, EC 2.2.1.1, 2.2.1.3
   TPP + D-Xylulose5-phosphate ⇌ Glyceraldehyde3-phosphate + 2-(1,2-Dihydroxyethyl)-TPP  (cytosol)

125. D-Sedoheptulose-7-phosphate:thiamin diphosphate, EC 2.2.1.1
   TPP + Sedoheptulose7-phosphate ⇌ ribose-5-phosphate + 2-(1,2-Dihydroxyethyl)-TPP  (cytosol)

126. CTP:Sedoheptulose 7-phosphate 1-phosphotransferase, EC 2.7.1.11
   CTP + Sedoheptulose7-phosphate → CDP + Sedoheptulose 1,7-bisphosphate  (cytosol)

127. CDP-diacylglycerol synthetase (n-C12:0), EC 2.7.7.41
   CTP + 1,2-didodecanoyl-sn-glycerol 3-phosphate ⇌ PPi + CDP-1,2-didodecanoylglycerol  (cytosol)

128. Phosphatidylglycerol synthase (n-C12:0), EC 2.7.8.5
   Glycerol-3-phosphate + CDP-1,2-didodecanoylglycerol ⇌ CMP + Phosphatidylglycerophosphate didodecanoyl  (cytosol)

129. Phosphatidylserine syntase (n-C12:0), EC 2.7.8.8
   L-Serine + CDP-1,2-didodecanoylglycerol → CMP + H+ + phosphatidylserine didodecanoyl  (cytosol)

130. Phosphatidylserine decarboxylase (n-C12:0), EC 4.1.1.65
   2 H+ + phosphatidylserine didodecanoyl ⇌ CO2 + phosphatidylethanolamine didodecanoyl  (cytosol)

131. CDP-diacylglycerol synthetase (n-C14:0), EC 2.7.7.41
   CTP + 1,2-ditetradecanoyl-sn-glycerol 3-phosphate ⇌ PPi + CDP-1,2-ditetradecanoylglycerol  (cytosol)

132. Phosphatidylglycerol synthase (n-C14:0), EC 2.7.8.5
   Glycerol-3-phosphate + CDP-1,2-ditetradecanoylglycerol ⇌ CMP + Phosphatidylglycerophosphate ditetradecanoyl  (cytosol)

133. Phosphatidylserine syntase (n-C14:0), EC 2.7.8.8
   L-Serine + CDP-1,2-ditetradecanoylglycerol → CMP + H+ + phosphatidylserine ditetradecanoyl  (cytosol)

134. Phosphatidylserine decarboxylase (n-C14:0), EC 4.1.1.65
   2 H+ + phosphatidylserine ditetradecanoyl ⇌ CO2 + phosphatidylethanolamine ditetradecanoyl  (cytosol)

135. CDP-diacylglycerol synthetase (n-C14:1), EC 2.7.7.41
   CTP + 1,2-ditetradec-7-enoyl-sn-glycerol 3-phosphate ⇌ PPi + CDP-1,2-ditetradec-7-enoylglycerol  (cytosol)

136. Phosphatidylglycerol synthase (n-C14:1), EC 2.7.8.5
   Glycerol-3-phosphate + CDP-1,2-ditetradec-7-enoylglycerol ⇌ CMP + Phosphatidylglycerophosphate ditetradec-7-enoyl  (cytosol)

137. Phosphatidylserine syntase (n-C14:1), EC 2.7.8.8
   L-Serine + CDP-1,2-ditetradec-7-enoylglycerol → CMP + H+ + phosphatidylserine ditetradec-7-enoyl  (cytosol)

138. Phosphatidylserine decarboxylase (n-C14:1), EC 4.1.1.65
   2 H+ + phosphatidylserine ditetradec-7-enoyl ⇌ CO2 + phosphatidylethanolamine ditetradec-7-enoyl  (cytosol)

139. CDP-diacylglycerol synthetase (n-C16:0), EC 2.7.7.41
   CTP + 1,2-dihexadecanoyl-sn-glycerol 3-phosphate ⇌ PPi + CDP-1,2-dihexadecanoylglycerol  (cytosol)

140. Phosphatidylglycerol synthase (n-C16:0), EC 2.7.8.5
   Glycerol-3-phosphate + CDP-1,2-dihexadecanoylglycerol → CMP + Phosphatidylglycerophosphate dihexadecanoyl  (cytosol)

141. Phosphatidylserine syntase (n-C16:0), EC 2.7.8.8
   L-Serine + CDP-1,2-dihexadecanoylglycerol → CMP + H+ + phosphatidylserine dihexadecanoyl  (cytosol)

142. Phosphatidylserine decarboxylase (n-C16:0), EC 4.1.1.65
   2 H+ + phosphatidylserine dihexadecanoyl ⇌ CO2 + phosphatidylethanolamine dihexadecanoyl  (cytosol)

143. CDP-diacylglycerol synthetase (n-C16:1), EC 2.7.7.41
   CTP + 1,2-dihexadec-9-enoyl-sn-glycerol 3-phosphate ⇌ PPi + CDP-1,2-dihexadec-9-enoylglycerol  (cytosol)

144. Phosphatidylglycerol synthase (n-C16:1), EC 2.7.8.5
   Glycerol-3-phosphate + CDP-1,2-dihexadec-9-enoylglycerol ⇌ CMP + Phosphatidylglycerophosphate dihexadec-9-enoyl  (cytosol)

145. Phosphatidylserine syntase (n-C16:1), EC 2.7.8.8
   L-Serine + CDP-1,2-dihexadec-9-enoylglycerol → CMP + H+ + phosphatidylserine dihexadec-9-enoyl  (cytosol)

146. Phosphatidylserine decarboxylase (n-C16:1), EC 4.1.1.65
   2 H+ + phosphatidylserine dihexadec-9-enoyl ⇌ CO2 + phosphatidylethanolamine dihexadec-9enoyl  (cytosol)

147. CDP-diacylglycerol synthetase (n-C18:1), EC 2.7.7.41
   CTP + 1,2-dioctadec-11-enoyl-sn-glycerol 3-phosphate ⇌ PPi + CDP-1,2-dioctadec-11-enoylglycerol  (cytosol)

148. Phosphatidylglycerol synthase (n-C18:1), EC 2.7.8.5
   Glycerol-3-phosphate + CDP-1,2-dioctadec-11-enoylglycerol ⇌ CMP + Phosphatidylglycerophosphate dioctadec-11-enoyl  (cytosol)

149. Phosphatidylserine syntase (n-C18:1), EC 2.7.8.8
   L-Serine + CDP-1,2-dioctadec-11-enoylglycerol → CMP + H+ + phosphatidylserine dioctadec-11-enoyl  (cytosol)

150. Phosphatidylserine decarboxylase (n-C18:1), EC 4.1.1.65
   2 H+ + phosphatidylserine dioctadec-11-enoyl ⇌ CO2 + phosphatidylethanolamine dioctadec-11-enoyl  (cytosol)

151. ribonucleoside-triphosphate reductase (CTP) (flavodoxin)
   CTP + flavodoxin (reduced) ⇌ H2O + dCTP + flavodoxin (oxidized)  (cytosol)

152. flavodoxin reductase (NADPH), EC 1.18.1.2
   NADPH + H+ + flavodoxin (oxidized) ⇌ NADP + flavodoxin (reduced)  (cytosol)

153. ribonucleoside-triphosphate reductase (ATP) (flavodoxin)
   ATP + flavodoxin (reduced) ⇌ H2O + dATP + flavodoxin (oxidized)  (cytosol)

154. rxn90003, EC 2.7.2.3
   H+ + dATP + 3-Phosphoglycerate ⇌ dADP + 1,3-Bisphospho-D-glycerate  (cytosol)

155. 3-Phospho-D-glyceroyl phosphate phosphohydrolase, EC 3.6.1.7
   H2O + 1,3-Bisphospho-D-glycerate → Phosphate + 2 H+ + 3-Phosphoglycerate  (cytosol)

156. rxn90002, EC 2.7.2.3
   H+ + 3-Phosphoglycerate + dGTP ⇌ 1,3-Bisphospho-D-glycerate + dGDP  (cytosol)

157. phosphopantothenate-cysteine ligase, EC 6.3.2.5
   CTP + L-Cysteine + 4-phosphopantothenate → Phosphate + H+ + CDP + (R)-4'-Phosphopantothenoyl-L-cysteine  (cytosol)

158. trans-1,2-dihydrobenzene-1,2-diol:NADP+ oxidoreductase, EC 1.3.1.20
   NADP + trans-1,2-Dihydrobenzene-1,2-diol → NADPH + H+ + Catechol  (cytosol)

159. Glycerophosphodiester glycerophosphohydrolase, EC 3.1.4.46
   H2O + Glycerophosphodiester → Alcohol + Glycerol-3-phosphate  (cytosol)

160. thiol-containing-reductant:hydroperoxide oxidoreductase, EC 1.11.1.15
   H2O + Alcohol + R-S-S-R → 2 RSH + ROOH  (cytosol)

161. thiol-containing-reductant:hydroperoxide oxidoreductase, EC 1.11.1.15
   2 RSH + ROOH ⇌ H2O + ROH + R-S-S-R  (cytosol)

162. glycerol-3-phosphate acyltransferase (C12:0), EC 2.3.1.15
   Glycerol-3-phosphate + Dodecanoyl-ACP → ACP + 1-dodecanoyl-sn-glycerol 3-phosphate  (cytosol)

163. tetradecanoyl-ACP:[acyl-carrier-protein] transferase, EC 2.3.1.1
   CoA + Myristoyl-ACP ⇌ Myristoyl-CoA + ACP  (cytosol)

164. myristoyl-glycerol-3-phosphate O-acyltransferase, EC 2.3.1.15
   Glycerol-3-phosphate + Myristoyl-CoA → CoA + 1-tetradecanoyl-sn-glycerol 3-phosphate  (cytosol)

165. 1-tetradecanoyl-sn-glycerol 3-phosphate O-acyltransferase (n-C14:0), EC 2.3.1.51
   Myristoyl-ACP + 1-tetradecanoyl-sn-glycerol 3-phosphate → ACP + 1,2-ditetradecanoyl-sn-glycerol 3-phosphate  (cytosol)

166. 1-tetradec-7-enoyl-sn-glycerol 3-phosphate O-acyltransferase (n-C14:1), EC 2.3.1.51
   Tetradecenoyl-ACP + 1-tetradec-7-enoyl-sn-glycerol 3-phosphate ⇌ ACP + 1,2-ditetradec-7-enoyl-sn-glycerol 3-phosphate  (cytosol)

167. 1-octadec-7-enoyl-sn-glycerol 3-phosphate O-acyltransferase (n-C18:1), EC 2.3.1.51
   Octadecenoyl-ACP + 1-octadec-11-enoyl-sn-glycerol 3-phosphate ⇌ ACP + 1,2-dioctadec-11-enoyl-sn-glycerol 3-phosphate  (cytosol)

168. glycerol-3-phosphate acyltransferase (C14:1), EC 2.3.1.15
   Glycerol-3-phosphate + Tetradecenoyl-ACP ⇌ ACP + 1-tetradec-7-enoyl-sn-glycerol 3-phosphate  (cytosol)

169. glycerol-3-phosphate acyltransferase (C18:1), EC 2.3.1.15
   Glycerol-3-phosphate + Octadecenoyl-ACP ⇌ ACP + 1-octadec-11-enoyl-sn-glycerol 3-phosphate  (cytosol)

170. 3-Hydroxyacyl ACP:CoA Transacylase
   CoA + D-3-Hydroxyhexanoyl-[acp] ⇌ ACP + (R)-Hydroxyhexanoyl-CoA  (cytosol)

171. b-ketoacyl synthetase (Iso-C13:0), EC 2.3.1.41
   6 NADPH + 9 H+ + 3 Malonyl-acyl-carrierprotein- + Iso-C7:0 ACP ⇌ 3 H2O + 6 NADP + 3 CO2 + 3 ACP + Iso-C13:0 ACP  (cytosol)

172. b-ketoacyl synthetase (Iso-C14:0), EC 2.3.1.41
   8 NADPH + 12 H+ + 4 Malonyl-acyl-carrierprotein- + Iso-C6:0 ACP ⇌ 4 H2O + 8 NADP + 4 CO2 + 4 ACP + Iso-C14:0 ACP  (cytosol)

173. b-ketoacyl synthetase (Iso-C15:0), EC 2.3.1.41
   8 NADPH + 12 H+ + 4 Malonyl-acyl-carrierprotein- + Iso-C7:0 ACP ⇌ 4 H2O + 8 NADP + 4 CO2 + 4 ACP + iso-C15:0 ACP  (cytosol)

174. b-ketoacyl synthetase (C15:0), EC 2.3.1.41
   10 NADPH + 15 H+ + 5 Malonyl-acyl-carrierprotein- + Fatty Acid (n-C5:0 ACP) ⇌ 5 H2O + 10 NADP + 5 CO2 + 5 ACP + pentadecanoyl-ACP (n-C15:0ACP)  (cytosol)

175. b-ketoacyl synthetase (Iso-C16:0), EC 2.3.1.41
   10 NADPH + 15 H+ + 5 Malonyl-acyl-carrierprotein- + Iso-C6:0 ACP ⇌ 5 H2O + 10 NADP + 5 CO2 + 5 ACP + Iso-C16:0 ACP  (cytosol)

176. b-ketoacyl synthetase (Iso-C17:0), EC 2.3.1.41
   10 NADPH + 15 H+ + 5 Malonyl-acyl-carrierprotein- + Iso-C7:0 ACP ⇌ 5 H2O + 10 NADP + 5 CO2 + 5 ACP + Iso-C17:0 ACP  (cytosol)

177. b-ketoacyl synthetase (C17:0), EC 2.3.1.41
   12 NADPH + 18 H+ + 6 Malonyl-acyl-carrierprotein- + Fatty Acid (n-C5:0 ACP) ⇌ 6 H2O + 12 NADP + 6 CO2 + 6 ACP + heptadecanoyl-ACP (n-C17:0ACP)  (cytosol)

178. (3R)-3-Hydroxyacyl-CoA:NADP+ oxidoreductase, EC 1.1.1.36
   NADPH + H+ + 3-Oxohexanoyl-CoA ⇌ NADP + (R)-Hydroxyhexanoyl-CoA  (cytosol)

179. Lysophospholipase L1 (2-acylglycerophosphotidate, n-C18:1) (periplasm), EC 3.1.1.5
   H2O + 1-octadec-11-enoyl-sn-glycerol 3-phosphate → H+ + Glycerol-3-phosphate + octadecenoate  (cytosol)

180. glycerol-3-phosphate acyltransferase (C14:0), EC 2.3.1.15
   Glycerol-3-phosphate + Myristoyl-ACP → ACP + 1-tetradecanoyl-sn-glycerol 3-phosphate  (cytosol)

181. Lysophospholipase L1 (2-acylglycerophosphotidate, n-C14:0) (periplasm), EC 3.1.1.5
   H2O + 1-tetradecanoyl-sn-glycerol 3-phosphate → H+ + Glycerol-3-phosphate + Myristic acid  (cytosol)

182. glycerol-3-phosphate acyltransferase (C16:0), EC 2.3.1.15
   Glycerol-3-phosphate + Palmitoyl-ACP → ACP + 1-hexadecanoyl-sn-glycerol 3-phosphate  (cytosol)

183. 1-hexadecanoyl-sn-glycerol 3-phosphate O-acyltransferase (n-C16:0), EC 2.3.1.51
   Palmitoyl-ACP + 1-hexadecanoyl-sn-glycerol 3-phosphate → ACP + 1,2-dihexadecanoyl-sn-glycerol 3-phosphate  (cytosol)

184. Lysophospholipase L1 (2-acylglycerophosphotidate, n-C16:0) (periplasm), EC 3.1.1.5
   H2O + 1-hexadecanoyl-sn-glycerol 3-phosphate → H+ + Glycerol-3-phosphate + Palmitate  (cytosol)

185. glycerol-3-phosphate acyltransferase (C16:1), EC 2.3.1.15
   Glycerol-3-phosphate + Hexadecenoyl-ACP → ACP + 1-hexadec-9-enoyl-sn-glycerol 3-phosphate  (cytosol)

186. 1-hexadec-7-enoyl-sn-glycerol 3-phosphate O-acyltransferase (n-C16:1), EC 2.3.1.51
   Hexadecenoyl-ACP + 1-hexadec-9-enoyl-sn-glycerol 3-phosphate → ACP + 1,2-dihexadec-9-enoyl-sn-glycerol 3-phosphate  (cytosol)

187. Lysophospholipase L1 (2-acylglycerophosphotidate, n-C16:1) (periplasm), EC 3.1.1.5
   H2O + 1-hexadec-9-enoyl-sn-glycerol 3-phosphate → H+ + Glycerol-3-phosphate + hexadecenoate  (cytosol)

188. glycerol-3-phosphate acyltransferase (C18:0), EC 2.3.1.15
   Glycerol-3-phosphate + Octadecanoyl-ACP → ACP + 1-octadecanoyl-sn-glycerol 3-phosphate  (cytosol)

189. 1-octadecanoyl-sn-glycerol 3-phosphate O-acyltransferase (n-C18:0), EC 2.3.1.51
   Octadecanoyl-ACP + 1-octadecanoyl-sn-glycerol 3-phosphate → ACP + 1,2-dioctadecanoyl-sn-glycerol 3-phosphate  (cytosol)

190. Lysophospholipase L1 (2-acylglycerophosphotidate, n-C18:0) (periplasm), EC 3.1.1.5
   H2O + 1-octadecanoyl-sn-glycerol 3-phosphate → H+ + Glycerol-3-phosphate + ocdca  (cytosol)

191. palmitoyl-glycerol-3-phosphate O-acyltransferase, EC 2.3.1.15
   Glycerol-3-phosphate + Palmitoyl-CoA → CoA + 1-hexadecanoyl-sn-glycerol 3-phosphate  (cytosol)

192. palmitoyl-1-acylglycerol-3-phosphate O-acyltransferase, EC 2.3.1.51
   Palmitoyl-CoA + 1-hexadecanoyl-sn-glycerol 3-phosphate → CoA + 1,2-dihexadecanoyl-sn-glycerol 3-phosphate  (cytosol)

193. myristoyl-1-acylglycerol-3-phosphate O-acyltransferase, EC 2.3.1.51
   Myristoyl-CoA + 1-tetradecanoyl-sn-glycerol 3-phosphate → CoA + 1,2-ditetradecanoyl-sn-glycerol 3-phosphate  (cytosol)

194. Lysophospholipase L1 (2-acylglycerophosphotidate, n-C14:1) (periplasm), EC 3.1.1.5
   H2O + 1-tetradec-7-enoyl-sn-glycerol 3-phosphate → H+ + Glycerol-3-phosphate + tetradecenoate  (cytosol)

195. fatty-acid-CoA ligase (tetradecenoate transport via vectoral Co-A coupling), EC 6.2.1.3
   ATP + CoA + H+ + tetradecenoate → PPi + AMP + Tetradecenoyl-CoA  (cytosol)

196. 1-tetradecanoyl-sn-glycerol 3-phosphate O-acyltransferase (n-C12:0), EC 2.3.1.51
   Dodecanoyl-ACP + 1-dodecanoyl-sn-glycerol 3-phosphate → ACP + 1,2-didodecanoyl-sn-glycerol 3-phosphate  (cytosol)

197. Lysophospholipase L1 (2-acylglycerophosphotidate, n-C12:0) (periplasm), EC 3.1.1.5
   H2O + 1-dodecanoyl-sn-glycerol 3-phosphate → H+ + Glycerol-3-phosphate + ddca  (cytosol)

198. fatty-acid-CoA ligase (dodecanoate transport via vectoral Co-A coupling), EC 6.2.1.3
   ATP + CoA + H+ + ddca → PPi + AMP + Lauroyl-CoA  (cytosol)

199. Glycerone phosphate phosphohydrolase (alkaline optimum), EC 3.1.3.1
   H2O + Glycerone-phosphate → Phosphate + H+ + Glycerone  (cytosol)

200. Dethiobiotin:sulfur sulfurtransferase, EC 2.8.1.6
   2 S + Dethiobiotin → BIOT + H2S  (cytosol)

201. Biotin:apo-[acetyl-CoA:carbondioxide ligase (ADP-forming)] ligase, EC 6.3.4.15
   ATP + H+ + BIOT + Apo-[acetyl-CoA carboxylase] → PPi + AMP + Holo-[acetyl-CoA carboxylase]  (cytosol)

202. sn-Glycero-3-phospho-1-inositol glycerophosphohydrolase, EC 3.1.4.44, 3.1.4.46
   H2O + sn-glycero-3-Phospho-1-inositol → Glycerol-3-phosphate + L-Inositol  (cytosol)

203. 5-Methyltetrahyfrofolate:(acceptor) oxidoreductase, EC 1.5.1.20, 1.7.99.5
   5-10-Methylenetetrahydrofolate + FADH2 ⇌ FAD + 5-Methyltetrahydrofolate  (cytosol)

204. S-(5-deoxy-D-ribos-5-yl)-L-homocysteine homocysteine-lyase, EC 4.4.1.21
   H2O + S-Ribosylhomocysteine → D-Ribose + Homocysteine  (cytosol)

205. N-D-ribosylpurine ribohydrolase, EC 3.2.2.1
   H2O + Nebularine ⇌ D-Ribose + Purine  (cytosol)

206. citrate hydro-lyase, EC 4.2.1.3
   Citrate ⇌ Isocitrate  (cytosol)

207. ATP:cellobiose 6-phosphotransferase, EC 2.7.1.85
   ATP + CELB → ADP + cellobiose 6-phoshate  (cytosol)

208. Dihydrolipoamide:NAD+ oxidoreductase, EC 1.8.1.4
   NAD + Dihydrolipoamide ⇌ NADH + H+ + Lipoamide  (cytosol)

209. 3-Hydroxy-2-methylpropanoate:NAD+ oxidoreductase, EC 1.1.1.31, 1.1.1.35
   NADH + H+ + 3-Oxo-2-methylpropanoate → NAD + 3-Hydroxyisobutyrate  (cytosol)